Ectoine biosynthesis in Streptomyces scabiei 87.22

Class: Amine and polyamine biosynthesis. Proteins placed by automatic annotation (unreviewed entries).

Sub-pathway: L-ectoine from L-aspartate 4-semialdehyde
Step 1 of 3: diaminobutyrate--2-oxoglutarate transaminase (EC 2.6.1.76). Genes: ectB (SCAB_70731, C9YZP6)
  L-2,4-diaminobutanoate + 2-oxoglutarate = L-aspartate 4-semialdehyde + L-glutamate [RHEA:11160]
Step 2 of 3: diaminobutyrate acetyltransferase (EC 2.3.1.178). Genes: ectA (SCAB_70741, C9YZP7)
  L-2,4-diaminobutanoate + acetyl-CoA = (2S)-4-acetamido-2-aminobutanoate + CoA + H(+) [RHEA:16901]
Step 3 of 3: ectoine synthase (EC 4.2.1.108). Genes: ectC (SCAB_70721, C9YZP5)
  (2S)-4-acetamido-2-aminobutanoate = L-ectoine + H2O [RHEA:17281]
